Protein homeostasis > ubiquitin-proteasome system > ubiquitin-fold protein conjugation > ubiquitin conjugation (ubiquitylation) > ubiquitin-ligase E3 activities > RING-domain E3 ligase activities > RING-H2-class ligase activities > ubiquitin protein ligase (RFI2)
Cardamine hirsuta, MapMan bin assignment (PLAZA 5.0)

Identifier: 19.2.2.1.4.3.3.6
Parent bin: Protein homeostasis > ubiquitin-proteasome system > ubiquitin-fold protein conjugation > ubiquitin conjugation (ubiquitylation) > ubiquitin-ligase E3 activities > RING-domain E3 ligase activities > RING-H2-class ligase activities

Genes assigned to this bin (2):
- CARHR143090
- CARHR079940
